GDP-alpha-D-mannose biosynthesis in Neohortaea acidophila

Class: Nucleotide-sugar biosynthesis. Proteins placed by automatic annotation (unreviewed entries).

Sub-pathway: alpha-D-mannose 1-phosphate from D-fructose 6-phosphate
Step 1 of 2: mannose-6-phosphate isomerase (EC 5.3.1.8). Genes: BDY17DRAFT_294700 (A0A6A6PWB3)
  D-mannose 6-phosphate = D-fructose 6-phosphate [RHEA:12356]
Step 2 of 2: phosphomannomutase (EC 5.4.2.8). Genes: BDY17DRAFT_311777 (A0A6A6PNG5)
  alpha-D-mannose 1-phosphate = D-mannose 6-phosphate [RHEA:11140]

Sub-pathway: GDP-alpha-D-mannose from alpha-D-mannose 1-phosphate (GTP route)
Step 1 of 1: mannose-1-phosphate guanylyltransferase (EC 2.7.7.13). Genes: BDY17DRAFT_305172 (A0A6A6PGU5)
  alpha-D-mannose 1-phosphate + GTP + H(+) = GDP-alpha-D-mannose + diphosphate [RHEA:15229]
